A KEGG organism pathway
Organism: Physeter macrocephalus (sperm whale) (Eukaryotes > Animals > Mammals > Artiodactyla)
Genes are placed on KEGG's reference pathway by orthology. The organism may not use every step.

Interactions and regulation (reference wiring, genes placed by orthology)
PTPRC activates LCK and FYN by dephosphorylation.
FYN activates LCK and ZAP70 by phosphorylation.
LCK activates ZAP70 by phosphorylation.
ZAP70 binds CD247 and DLG1.
ZAP70 activates MAPK12 group (MAPK12, MAPK11, MAPK14, MAPK13), LAT and LCP2 by phosphorylation.
CD247 binds FYN (phosphorylation).
DLG1 binds MAPK12 group.
MAPK12 group indirectly activates NFATC2 group (NFATC2, NFATC1, NFATC3, 102988344 [NFATC1]).
NFATC2 group induces expression of IL2, IL4, IL5, IL10, IFNG, CSF2, TNF and CDK4.
LAT binds GRAP2.
GRAP2 binds LCP2.
CD8A/CD8B binds LCK.
CD3E binds FYN (phosphorylation).
CBLB inhibits LCK and FYN by ubiquitination.
CBLB inhibits ZAP70 by ubiquitination.
NCK1/NCK2/102973457 [NCK1] binds LCP2.
NCK1/NCK2/102973457 [NCK1] activates PAK1 group (PAK1, PAK2, PAK3, PAK4, PAK5, PAK6, 102978005 [PAK1]) by phosphorylation.
114483947 [GRB2] binds LAT.
114483947 [GRB2] activates SOS2/SOS1/102981677 [SOS].
SOS2/SOS1/102981677 [SOS] activates RASGRP1.
RASGRP1 activates HRAS group (HRAS, KRAS, NRAS, 102992439 [NRAS]).
HRAS group acts indirectly on FOS/JUN.
HRAS group activates RAF1.
RAF1 activates MAP2K1/MAP2K2 by phosphorylation.
MAP2K1/MAP2K2 activates MAPK1/MAPK3 by phosphorylation.
MAPK1/MAPK3 activates FOS/JUN by phosphorylation.
FOS/JUN induces expression of IL2, IL4, IL5, IL10, IFNG, CSF2, TNF and CDK4.
ITK/TEC binds LCP2.
ITK/TEC activates VAV2/VAV1/VAV3 and PLCG1 by phosphorylation.
VAV2/VAV1/VAV3 binds LCP2.
VAV2/VAV1/VAV3 activates CDC42/RHOA.
PLCG1 binds LCP2 and LAT.
PLCG1 is linked to PRKCQ and RASGRP1 via Diacylglycerol.
PLCG1 activates D-myo-Inositol 1,4,5-trisphosphate.
PRKCQ activates MAP3K7.
PRKCQ activates CARD11 by phosphorylation.
MAP3K7 activates IKBKB by phosphorylation.
IKBKB phosphorylates NFKBIB/NFKBIA/NFKBIE.
NFKBIB/NFKBIA/NFKBIE dissociates from NFKB1/RELA.
NFKB1/RELA induces expression of IL2, IL4, IL5, IL10, IFNG, CSF2, TNF and CDK4.
Calcium cation activates PPP3CC group (PPP3CC, PPP3CB, PPP3CA, PPP3R2, PPP3R1).
PPP3CC group activates NFATC2 group by dephosphorylation.
PTPN6/PTPN11/102987506 [PTPN11] binds PDCD1 and CTLA4.
PTPN6/PTPN11/102987506 [PTPN11] inhibits ZAP70, CD247 and PIK3CB group (PIK3CB, PIK3CD, PIK3CA, PIK3R3, PIK3R1, PIK3R2) by dephosphorylation.
PDCD1 activates PPP2CB group (PPP2CB, PPP2CA, PPP2R1A, PPP2R1B, PPP2R2D, PPP2R2B, PPP2R2C, PPP2R2A, PPP2R3C, PPP2R3A, PPP2R3B, PPP2R5A, PPP2R5C, PPP2R5E, PPP2R5B, PPP2R5D, 102983610 [PPP2R5]).
PPP2CB group inhibits AKT3/AKT1/102990087 [AKT] by dephosphorylation.
AKT3/AKT1/102990087 [AKT] inhibits GSK3B by phosphorylation.
AKT3/AKT1/102990087 [AKT] activates MAP3K8 by phosphorylation.
MAP3K8 activates MAP3K14 by phosphorylation.
MAP3K14 activates the complex of IKBKB + IKBKG/114485485 [IKBKG] + CHUK by phosphorylation.
GSK3B inhibits NFATC2 group by phosphorylation.
PIK3CB group is linked to AKT3/AKT1/102990087 [AKT] via Phosphatidylinositol-3,4,5-trisphosphate.
PIK3CB group is linked to PDPK1 (relation type not given).
PDPK1 activates AKT3/AKT1/102990087 [AKT] by phosphorylation.
BCL10 binds MAP3K7.
The complex of MALT1 + BCL10 + CARD11 activates IKBKG/114485485 [IKBKG] by ubiquitination.
MAP2K7 activates MAP3K7 and MAPK9/MAPK10/MAPK8 by phosphorylation.
MAPK9/MAPK10/MAPK8 activates FOS/JUN by phosphorylation.
ICOS activates CD40LG and PIK3CB group.
CD28 activates 114483947 [GRB2] and PIK3CB group.

Genes
PPP3CC (102973173): serine/threonine-protein phosphatase 2B catalytic subunit gamma isoform isoform X2 [K04348; EC 3.1.3.16]
CSF2 (102973226): granulocyte-macrophage colony-stimulating factor [K05427]
102973457: NCK adaptor protein 1 [K07365]
IL10 (102973585): interleukin-10 [K05443]
NFKBIA (102973672): NF-kappa-B inhibitor alpha [K04734]
VAV2 (102973743): guanine nucleotide exchange factor VAV2 [K05730]
FYN (102974010): tyrosine-protein kinase Fyn isoform X1 [K05703; EC 2.7.10.2]
CD40LG (102974041): CD40 ligand [K03161]
RELA (102974198): transcription factor p65 isoform X1 [K04735]
CD28 (102974216): LOW QUALITY PROTEIN: T-cell-specific surface glycoprotein CD28 [K06470]
PAK4 (102974221): serine/threonine-protein kinase PAK 4 isoform X1 [K05734; EC 2.7.11.1]
PPP2R3C (102974323): serine/threonine-protein phosphatase 2A regulatory subunit B'' subunit gamma isoform X1 [K11583]
PPP2CB (102974912): serine/threonine-protein phosphatase 2A catalytic subunit beta isoform [K04382; EC 3.1.3.16]
JUN (102975458): transcription factor Jun [K04448]
PIK3R3 (102975555): phosphatidylinositol 3-kinase regulatory subunit gamma [K02649]
CDC42 (102975958): cell division control protein 42 homolog isoform X1 [K04393]
PPP2R2D (102976080): serine/threonine-protein phosphatase 2A 55 kDa regulatory subunit B delta isoform isoform X1 [K04354]
VAV1 (102976346): proto-oncogene vav [K05730]
TEC (102976396): tyrosine-protein kinase Tec isoform X4 [K07364; EC 2.7.10.2]
IKBKB (102976706): inhibitor of nuclear factor kappa-B kinase subunit beta [K07209; EC 2.7.11.10]
AKT3 (102976971): RAC-gamma serine/threonine-protein kinase isoform X3 [K04456; EC 2.7.11.1]
PIK3CB (102977108): phosphatidylinositol 4,5-bisphosphate 3-kinase catalytic subunit beta isoform [K00922; EC 2.7.1.153]
KRAS (102977125): GTPase KRas isoform X1 [K07827]
CD8B (102977193): T-cell surface glycoprotein CD8 beta chain [K06459]
PDPK1 (102977392): 3-phosphoinositide-dependent protein kinase 1 isoform X1 [K06276; EC 2.7.11.1]
MAPK9 (102977417): mitogen-activated protein kinase 9 isoform X1 [K04440; EC 2.7.11.24]
MAPK12 (102977531): mitogen-activated protein kinase 12 isoform X3 [K04441; EC 2.7.11.24]
CHUK (102977668): inhibitor of nuclear factor kappa-B kinase subunit alpha isoform X2 [K04467; EC 2.7.11.10]
LAT (102977886): linker for activation of T-cells family member 1 isoform X1 [K07362]
CD8A (102977953): T-cell surface glycoprotein CD8 alpha chain isoform X2 [K06458]
MAPK11 (102977994): mitogen-activated protein kinase 11 isoform X1 [K04441; EC 2.7.11.24]
NCK2 (102977998): cytoplasmic protein NCK2 isoform X2 [K19862]
102978005: LOW QUALITY PROTEIN: serine/threonine-protein kinase PAK 1-like [K04409; EC 2.7.11.1]
PAK3 (102978462): serine/threonine-protein kinase PAK 3 [K05733; EC 2.7.11.1]
GSK3B (102978702): glycogen synthase kinase-3 beta isoform X1 [K03083; EC 2.7.11.26]
SOS2 (102978925): LOW QUALITY PROTEIN: son of sevenless homolog 2 [K03099]
PIK3CD (102978952): phosphatidylinositol 4,5-bisphosphate 3-kinase catalytic subunit delta isoform [K00922; EC 2.7.1.153]
CD3E (102979279): T-cell surface glycoprotein CD3 epsilon chain [K06451]
CD3D (102979567): T-cell surface glycoprotein CD3 delta chain [K06450]
MALT1 (102979605): mucosa-associated lymphoid tissue lymphoma translocation protein 1 [K07369; EC 3.4.22.-]
PTPN11 (102979922): tyrosine-protein phosphatase non-receptor type 11 isoform X1 [K07293; EC 3.1.3.48]
CD3G (102980039): T-cell surface glycoprotein CD3 gamma chain [K06452]
CBLB (102980192): E3 ubiquitin-protein ligase CBL-B isoform X1 [K22517; EC 2.3.2.27]
IKBKG (102980964): NF-kappa-B essential modulator [K07210]
NFKB1 (102981135): nuclear factor NF-kappa-B p105 subunit isoform X1 [K02580]
NCK1 (102981258): cytoplasmic protein NCK1 [K07365]
AKT1 (102981524): RAC-alpha serine/threonine-protein kinase isoform X1 [K04456; EC 2.7.11.1]
IFNG (102981551): interferon gamma [K04687]
102981677: son of sevenless [K03099]
RASGRP1 (102981768): RAS guanyl-releasing protein 1 isoform X1 [K04350]
PPP2R2B (102982040): serine/threonine-protein phosphatase 2A 55 kDa regulatory subunit B beta isoform isoform X1 [K04354]
FOS (102982453): protein c-Fos [K04379]
NRAS (102982641): LOW QUALITY PROTEIN: GTPase NRas [K07828]
PRKCQ (102982768): protein kinase C theta type isoform X3 [K18052; EC 2.7.11.13]
TNF (102983069): tumor necrosis factor [K03156]
IL5 (102983351): interleukin-5 [K05428]
PPP2R5A (102983421): serine/threonine-protein phosphatase 2A 56 kDa regulatory subunit alpha isoform [K11584]
102983610: LOW QUALITY PROTEIN: serine\/threonine-protein phosphatase 2A 56 kDa regulatory subunit gamma isoform-like [K11584]
RHOA (102983639): transforming protein RhoA [K04513]
IL4 (102983897): interleukin-4 [K05430]
NFATC3 (102984161): nuclear factor of activated T-cells, cytoplasmic 3 isoform X1 [K17333]
MAPK1 (102984305): mitogen-activated protein kinase 1 [K04371; EC 2.7.11.24]
PPP2R5C (102984521): serine/threonine-protein phosphatase 2A 56 kDa regulatory subunit gamma isoform isoform X1 [K11584]
MAPK10 (102984741): mitogen-activated protein kinase 10 [K04440; EC 2.7.11.24]
PPP2R3A (102985008): serine/threonine-protein phosphatase 2A regulatory subunit B'' subunit alpha isoform X1 [K11583]
CDK4 (102985179): cyclin-dependent kinase 4 isoform X1 [K02089; EC 2.7.11.22]
PAK2 (102985262): serine/threonine-protein kinase PAK 2 isoform X1 [K04410; EC 2.7.11.1]
PAK6 (102985349): serine/threonine-protein kinase PAK 6 [K05735; EC 2.7.11.1]
PDCD1 (102985526): programmed cell death protein 1 isoform X2 [K06744]
PPP2R2C (102985759): protein phosphatase 2, regulatory subunit B, gamma isoform X1 [K04354]
GRAP2 (102985951): GRB2-related adapter protein 2 [K07366]
PIK3CA (102986098): phosphatidylinositol 4,5-bisphosphate 3-kinase catalytic subunit alpha isoform [K00922; EC 2.7.1.153]
PPP2R3B (102986162): serine/threonine-protein phosphatase 2A regulatory subunit B'' subunit beta isoform X1 [K11583]
DLG1 (102986766): disks large homolog 1 isoform X4 [K12076]
NFKBIE (102986822): NF-kappa-B inhibitor epsilon [K05872]
CARD11 (102987013): caspase recruitment domain-containing protein 11 [K07367]
PPP2R5E (102987078): serine/threonine-protein phosphatase 2A 56 kDa regulatory subunit epsilon isoform isoform X1 [K11584]
102987506: tyrosine-protein phosphatase non-receptor type 11-like isoform X1 [K07293; EC 3.1.3.48]
RAF1 (102987866): RAF proto-oncogene serine/threonine-protein kinase isoform X2 [K04366; EC 2.7.11.1]
102988344: nuclear factor of activated T-cells, cytoplasmic 1 [K04446]
MAP3K8 (102988471): mitogen-activated protein kinase kinase kinase 8 [K04415; EC 2.7.11.25]
VAV3 (102988564): guanine nucleotide exchange factor VAV3 [K05730]
PTPRC (102988604): receptor-type tyrosine-protein phosphatase C [K06478; EC 3.1.3.48]
MAPK3 (102989074): mitogen-activated protein kinase 3 [K04371; EC 2.7.11.24]
MAPK14 (102989111): mitogen-activated protein kinase 14 isoform X1 [K04441; EC 2.7.11.24]
CD247 (102989597): T-cell surface glycoprotein CD3 zeta chain [K06453]
PTPN6 (102989908): tyrosine-protein phosphatase non-receptor type 6 isoform X1 [K05697; EC 3.1.3.48]
102990087: RAC-beta serine/threonine-protein kinase [K04456; EC 2.7.11.1]
MAPK13 (102990302): mitogen-activated protein kinase 13 isoform X3 [K04441; EC 2.7.11.24]
IL2 (102990654): interleukin-2 [K05429]
PPP3CB (102990815): serine/threonine-protein phosphatase 2B catalytic subunit beta isoform isoform X8 [K04348; EC 3.1.3.16]
PIK3R1 (102991192): phosphatidylinositol 3-kinase regulatory subunit alpha isoform X2 [K02649]
MAP3K14 (102991269): mitogen-activated protein kinase kinase kinase 14 [K04466; EC 2.7.11.25]
SOS1 (102991639): son of sevenless homolog 1 isoform X1 [K03099]
LCP2 (102991742): lymphocyte cytosolic protein 2 [K07361]
MAP2K7 (102991774): dual specificity mitogen-activated protein kinase kinase 7 isoform X3 [K04431; EC 2.7.12.2]
PIK3R2 (102991779): phosphatidylinositol 3-kinase regulatory subunit beta [K02649]
LCK (102992010): LOW QUALITY PROTEIN: tyrosine-protein kinase Lck [K05856; EC 2.7.10.2]
PPP2R1A (102992184): serine/threonine-protein phosphatase 2A 65 kDa regulatory subunit A alpha isoform isoform X2 [K03456]
MAP2K1 (102992191): dual specificity mitogen-activated protein kinase kinase 1 [K04368; EC 2.7.12.2]
102992439: LOW QUALITY PROTEIN: GTPase NRas-like [K07828]
PPP2R1B (102992659): serine/threonine-protein phosphatase 2A 65 kDa regulatory subunit A beta isoform isoform X1 [K03456]
PLCG1 (102992700): 1-phosphatidylinositol 4,5-bisphosphate phosphodiesterase gamma-1 isoform X1 [K01116; EC 3.1.4.11]
PAK1 (102992923): serine/threonine-protein kinase PAK 1 [K04409; EC 2.7.11.1]
BCL10 (102993070): B-cell lymphoma/leukemia 10 [K07368]
PPP2R2A (102993492): serine/threonine-protein phosphatase 2A 55 kDa regulatory subunit B alpha isoform isoform X3 [K04354]
NFATC2 (102993777): nuclear factor of activated T-cells, cytoplasmic 2 isoform X5 [K17332]
PPP2CA (102993796): serine/threonine-protein phosphatase 2A catalytic subunit alpha isoform [K04382; EC 3.1.3.16]
MAP2K2 (102994150): dual specificity mitogen-activated protein kinase kinase 2 [K04369; EC 2.7.12.2]
ITK (102994407): tyrosine-protein kinase ITK/TSK [K07363; EC 2.7.10.2]
HRAS (102994715): GTPase HRas isoform X2 [K02833]
PPP3CA (102994784): protein phosphatase 3 catalytic subunit alpha isoform X1 [K04348; EC 3.1.3.16]
PPP2R5B (102994835): serine/threonine-protein phosphatase 2A 56 kDa regulatory subunit beta isoform isoform X1 [K11584]
CTLA4 (102995677): cytotoxic T-lymphocyte protein 4 isoform X1 [K06538]
MAP3K7 (102995727): mitogen-activated protein kinase kinase kinase 7 isoform X1 [K04427; EC 2.7.11.25]
NFKBIB (102995931): NF-kappa-B inhibitor beta [K02581]
ICOS (102996125): inducible T-cell costimulator [K06713]
PPP2R5D (102996184): serine/threonine-protein phosphatase 2A 56 kDa regulatory subunit delta isoform [K11584]
MAPK8 (102996353): mitogen-activated protein kinase 8 isoform X3 [K04440; EC 2.7.11.24]
ZAP70 (102996375): tyrosine-protein kinase ZAP-70 isoform X1 [K07360; EC 2.7.10.2]
PAK5 (102996458): serine/threonine-protein kinase PAK 5 [K05736; EC 2.7.11.1]
PPP3R2 (112065477): LOW QUALITY PROTEIN: calcineurin subunit B type 2 [K06268]
PPP3R1 (112067521): calcineurin subunit B type 1 [K06268]
114483947: growth factor receptor-bound protein 2 [K04364]
NFATC1 (114484431): nuclear factor of activated T-cells, cytoplasmic 1 isoform X1 [K04446]
114485485: NF-kappa-B essential modulator-like isoform X1 [K07210]

Compounds on the reference map, across all species
Calcium cation; Diacylglycerol; D-myo-Inositol 1,4,5-trisphosphate; Phosphatidylinositol-3,4,5-trisphosphate

This pathway is T cell receptor signaling pathway - Physeter macrocephalus (sperm whale).
KEGG pathway pcad04660
Class: Organismal Systems > Immune system

Activation of T lymphocytes is a key event for an efficient response of the immune system. It requires the involvement of the T-cell receptor (TCR) as well as costimulatory molecules such as CD28. Engagement of these receptors through the interaction with a foreign antigen associated with major histocompatibility complex molecules and CD28 counter-receptors B7.1/B7.2, respectively, results in a series of signaling cascades. These cascades comprise an array of protein-tyrosine kinases, phosphatases, GTP-binding proteins and adaptor proteins that regulate generic and specialised functions, leading to T-cell proliferation, cytokine production and differentiation into effector cells.

Related pathways
MAPK signaling pathway; Calcium signaling pathway; NF-kappa B signaling pathway; Ubiquitin mediated proteolysis; PI3K-Akt signaling pathway; Cell adhesion molecule (CAM) interaction; Regulation of actin cytoskeleton
